Organism: Flavobacterium sinopsychrotolerans. Proteins placed by automatic annotation (unreviewed entries).

Sub-pathway: (S)-tetrahydrodipicolinate from L-aspartate
Step 1 of 4: aspartate kinase (EC 2.7.2.4). Genes: SAMN04487942_0780 (A0A1H8J018)
  L-aspartate + ATP = 4-phospho-L-aspartate + ADP [RHEA:23776]
Step 1 of 4: aspartate kinase (EC 2.7.2.4); homoserine dehydrogenase (EC 1.1.1.3). Genes: SAMN04487942_3081 (A0A1H8QQA4)
  L-aspartate + ATP = 4-phospho-L-aspartate + ADP [RHEA:23776]
  L-homoserine + NAD(+) = L-aspartate 4-semialdehyde + NADH + H(+) [RHEA:15757]
  L-homoserine + NADP(+) = L-aspartate 4-semialdehyde + NADPH + H(+) [RHEA:15761]
Step 1 of 4: aspartate kinase (EC 2.7.2.4); homoserine dehydrogenase (EC 1.1.1.3). Genes: SAMN04487942_2180 (A0A1H8N394)
  L-aspartate + ATP = 4-phospho-L-aspartate + ADP [RHEA:23776]
  L-homoserine + NADP(+) = L-aspartate 4-semialdehyde + NADPH + H(+) [RHEA:15761]
  L-homoserine + NAD(+) = L-aspartate 4-semialdehyde + NADH + H(+) [RHEA:15757]
Step 2 of 4: aspartate-semialdehyde dehydrogenase (EC 1.2.1.11). Genes: asd (SAMN04487942_2913, A0A1H8Q6J0)
  L-aspartate 4-semialdehyde + phosphate + NADP(+) = 4-phospho-L-aspartate + NADPH + H(+) [RHEA:24284]
Step 3 of 4: 4-hydroxy-tetrahydrodipicolinate synthase (EC 4.3.3.7). Genes: dapA (SAMN04487942_2082, A0A1H8MX48)
  L-aspartate 4-semialdehyde + pyruvate = (2S,4S)-4-hydroxy-2,3,4,5-tetrahydrodipicolinate + H2O + H(+) [RHEA:34171]
Step 4 of 4: 4-hydroxy-tetrahydrodipicolinate reductase (EC 1.17.1.8). Genes: dapB (SAMN04487942_2451, A0A1H8NTT1)
  (S)-2,3,4,5-tetrahydrodipicolinate + NADP(+) + H2O = (2S,4S)-4-hydroxy-2,3,4,5-tetrahydrodipicolinate + NADPH + H(+) [RHEA:35331]
  (S)-2,3,4,5-tetrahydrodipicolinate + NAD(+) + H2O = (2S,4S)-4-hydroxy-2,3,4,5-tetrahydrodipicolinate + NADH + H(+) [RHEA:35323]

Sub-pathway: DL-2,6-diaminopimelate from LL-2,6-diaminopimelate
Step 1 of 1: diaminopimelate epimerase (EC 5.1.1.7). Genes: dapF (SAMN04487942_0316, A0A1H8HTH3)
  (2S,6S)-2,6-diaminopimelate = meso-2,6-diaminopimelate [RHEA:15393]

Sub-pathway: L-lysine from DL-2,6-diaminopimelate
Step 1 of 1: diaminopimelate decarboxylase (EC 4.1.1.20). Genes: lysA (SAMN04487942_1115, A0A1H8KCR6)
  meso-2,6-diaminopimelate + H(+) = L-lysine + CO2 [RHEA:15101]

Pathway: L-lysine biosynthesis via DAP pathway (amino-acid biosynthesis) in Flavobacterium sinopsychrotolerans.
